EMBL GEMs Weissella jogaejeotgali FOL01: Pyruvate metabolism
Organism: Weissella jogaejeotgali FOL01
11 reactions and 8 genes.
The model file names no subsystems; reactions are grouped by the subsystem or pathway that their identifiers have in BiGG, VMH, KEGG or MetaCyc, so a group may be only a fragment of its pathway.

- Acetate + ATP <-> Acetyl phosphate + ADP in the cytosol. Acetate kinase (EC 2.7.2.15), encoded by WP_075270002.1.
- Acetyl-CoA + Phosphate <-> Acetyl phosphate + CoA in the cytosol. Phosphotransacetylase (EC 2.3.1.8), encoded by WP_075269242.1.
- Reduced glutathione + D-Lactaldehyde + NAD+ <-> H+ + (R)-S-Lactoylglutathione + NADH in the cytosol. D-Lactaldehyde NAD+ oxidoreductase (glutathione-formylating), no gene assigned.
- D-Lactate + NAD+ <-> H+ + NADH + Pyruvate in the cytosol. D-lactate dehydrogenase (EC 1.1.1.28), encoded by WP_075269540.1 or WP_075270206.1 or WP_075270521.1.
- H+ + H2O + 1.5 O2 + Phosphate + Pyruvate -> Acetyl phosphate + CO2 + 2 Hydrogen peroxide in the cytosol. Pyruvate Oxidase (2), encoded by WP_075268945.1.
- H+ [cytosol] + 2 Sodium [cytosol] + Oxaloacetate [cytosol] -> CO2 [cytosol] + Pyruvate [cytosol] + 2 Sodium [periplasm]. Oxaloacetate decarboxylase sodium pump, no gene assigned.
- Acetate + Succinyl-CoA <-> Acetyl-CoA + Succinate in the cytosol. Succinyl-CoA:acetate CoA transferase (EC 2.8.3.18), no gene assigned.
- Acetaldehyde + CoA + NAD+ <-> Acetyl-CoA + H+ + NADH in the cytosol. Acetaldehyde dehydrogenase (acetylating) (EC 1.2.1.10), encoded by WP_075270379.1.
- Acetyl-CoA + 2 H+ + 2 NADH -> CoA + Ethanol + 2 NAD+ in the cytosol. Acetaldehyde dehydrogenase, encoded by WP_075270379.1.
- Ethanol + NAD+ <-> Acetaldehyde + H+ + NADH in the cytosol. Alcohol dehydrogenase (ethanol) (EC 1.1.1.71), encoded by WP_075270148.1 or WP_075270379.1.
- Acetaldehyde + H+ + NADH -> Ethanol + NAD+ in the cytosol. Alcohol dehydrogenase  reverse rxn  acetaldehyde   ethanol (EC 1.1.1.71), encoded by WP_075270148.1 or WP_075270379.1.

Genes: WP_075270379.1, WP_075270002.1, WP_075270148.1, WP_075269540.1, WP_075270206.1, WP_075270521.1, WP_075268945.1, WP_075269242.1